MapMan bin: Multi-process regulation > RAM (Regulation of Ace2 and Morphogenesis) signalling > NDR-activator component *(MOB1/2)
Species: Solanum tuberosum
Database: MapMan bin assignment (Mercator4 v7, UniTato)
Identifier: 27.12.2
Parent bin: Multi-process regulation > RAM (Regulation of Ace2 and Morphogenesis) signalling

Genes assigned to this bin (3):
- Soltu.DM.07G012560
- Soltu.DM.08G021520
- Soltu.DM.12G004320
